L-methionine biosynthesis via de novo pathway in Lysobacter dokdonensis DS-58

Class: Amino-acid biosynthesis. Proteins placed by automatic annotation (unreviewed entries).

Sub-pathway: L-homoserine from L-aspartate
Step 2 of 3: aspartate-semialdehyde dehydrogenase (EC 1.2.1.11). Genes: asd (LF41_2506, A0A0A2WMN8)
  L-aspartate 4-semialdehyde + phosphate + NADP(+) = 4-phospho-L-aspartate + NADPH + H(+) [RHEA:24284]

Sub-pathway: L-methionine from L-homocysteine (MetH route)
Step 1 of 1: methionine synthase (EC 2.1.1.13). Genes: LF41_857 (A0A0A2WJG8)
  (6S)-5-methyl-5,6,7,8-tetrahydrofolate + L-homocysteine = (6S)-5,6,7,8-tetrahydrofolate + L-methionine [RHEA:11172]

Not placed at a step:
Other members. Genes: LF41_1925 (A0A0A2WDB4)
